Bacterial chemotaxis - Yersinia aleksiciae
KEGG pathway yak02030
Organism: Yersinia aleksiciae (Prokaryotes > Bacteria > Enterobacteria > Yersinia)
Genes are placed on KEGG's reference pathway by orthology. The organism may not use every step.
Class: Cellular Processes > Cell motility

Interactions and regulation (reference wiring, genes placed by orthology):
  ACZ76_01145 [cheA] activates ACZ76_01115 [cheY], ACZ76_01120 [cheB] and ACZ76_01490 [cheV] by phosphorylation.
  ACZ76_01120 [cheB] activates and inhibits ACZ76_00745 [mcp] group (ACZ76_00745 [mcp], ACZ76_08895 [mcp], ACZ76_02265 [mcp], ACZ76_06000 [mcp], ACZ76_15095 [mcp], ACZ76_15800 [mcp], ACZ76_01135 [tsr], ACZ76_11335 [tsr], ACZ76_08675 [tar], ACZ76_01190 [trg], ACZ76_01130 [tap]) and ACZ76_00445 [aer] by demethylation.
  ACZ76_00445 [aer] activates the complex of ACZ76_01140 [cheW] + ACZ76_01145 [cheA].
  ACZ76_00745 [mcp] group activates the complex of ACZ76_01140 [cheW] + ACZ76_01145 [cheA].
  ACZ76_01115 [cheY] acts indirectly on the complex of fliN/ACZ76_05965 [fliN] + fliM/ACZ76_05960 [fliM] + fliG.
  The complex of fliN/ACZ76_05965 [fliN] + fliM/ACZ76_05960 [fliM] + fliG acts indirectly on the complex of ACZ76_01155 [motA]/ACZ76_05800 [motA] + motB.
  ACZ76_01125 [cheR] activates and inhibits ACZ76_00745 [mcp] group and ACZ76_00445 [aer] by methylation.
  ACZ76_01110 [cheZ] inhibits ACZ76_01115 [cheY] by dephosphorylation.
  fliN/ACZ76_05965 [fliN] inhibits ACZ76_01115 [cheY] by dephosphorylation.
  Maltose activates malE.
  malE activates ACZ76_08675 [tar].
  ACZ76_08675 [tar] activates the complex of ACZ76_01140 [cheW] + ACZ76_01145 [cheA].
  D-Ribose activates ACZ76_09090 [rbsB].
  ACZ76_09090 [rbsB] activates ACZ76_01190 [trg].
  ACZ76_01190 [trg] activates the complex of ACZ76_01140 [cheW] + ACZ76_01145 [cheA].
  D-Galactose activates ACZ76_02105 [mglB].
  ACZ76_02105 [mglB] activates ACZ76_01190 [trg].
  Dipeptide activates ACZ76_09400 [dppA].
  ACZ76_09400 [dppA] activates ACZ76_01130 [tap].
  ACZ76_01130 [tap] activates the complex of ACZ76_01140 [cheW] + ACZ76_01145 [cheA].
  Serine activates ACZ76_01135 [tsr]/ACZ76_11335 [tsr].
  ACZ76_01135 [tsr]/ACZ76_11335 [tsr] activates the complex of ACZ76_01140 [cheW] + ACZ76_01145 [cheA].
  L-Aspartate activates ACZ76_08675 [tar].

Genes:
  ACZ76_00745: chemotaxis protein [K03406]
  ACZ76_08895: chemotaxis protein [K03406]
  ACZ76_02265: chemotaxis protein [K03406]
  ACZ76_06000: chemotaxis protein [K03406]
  ACZ76_15095: chemotaxis protein [K03406]
  ACZ76_15800: chemotaxis protein [K03406]
  ACZ76_01135: chemotaxis protein [K05874]
  ACZ76_11335: chemotaxis protein [K05874]
  ACZ76_08675: chemotaxis protein [K05875]
  ACZ76_01190: chemotaxis protein [K05876]
  ACZ76_01130: methyl-accepting protein IV [K05877]
  ACZ76_00445: chemotaxis protein [K03776]
  malE (ACZ76_07280): sugar ABC transporter substrate-binding protein [K10108]
  ACZ76_09090: D-ribose transporter subunit RbsB [K10439]
  ACZ76_02105: sugar ABC transporter substrate-binding protein [K10540]
  ACZ76_09400: peptide ABC transporter substrate-binding protein [K12368]
  ACZ76_01145: chemotaxis protein CheA [K03407; EC 2.7.13.3]
  ACZ76_01140: chemotaxis protein CheW [K03408]
  ACZ76_01115: chemotaxis protein CheY [K03413]
  ACZ76_01110: chemotaxis protein CheZ [K03414]
  ACZ76_01120: chemotaxis protein [K03412; EC 3.1.1.61, 3.5.1.44]
  ACZ76_01490: chemotaxis protein CheV [K03415]
  ACZ76_01125: chemotaxis protein CheR [K00575; EC 2.1.1.80]
  fliG (ACZ76_00965): flagellar motor switch protein G [K02410]
  fliG (ACZ76_05940): flagellar motor switch protein G [K02410]
  fliM (ACZ76_00995): flagellar motor switch protein FliM [K02416]
  ACZ76_05960: flagellar motor switch protein FliM [K02416]
  fliN (ACZ76_01000): flagellar motor switch protein FliN [K02417]
  ACZ76_05965: flagellar switch protein [K02417]
  ACZ76_01155: flagellar motor protein MotA [K02556]
  ACZ76_05800: flagellar motor protein MotA [K02556]
  motB (ACZ76_01150): flagellar motor protein MotB [K02557]
  ACZ76_05795: flagellar motor protein
